Organism: Leptogranulimonas caecicola TOC12, genome GCF_023168405.1 (Actinomycetota); 5 of 12 orthologous groups of one pathway present.

- CpaB, Flp/Tad pilus assembly protein CpaB/RcpC (COG3745): OR601_RS07310 (WP_265591549.1, 223 aa)
- CpaF, Flp/Tad pilus assembly ATPase CpaF/TadA (COG4962): OR601_RS07300 (WP_265591547.1, 439 aa)
- TadB, Flp/Tad pilus assembly platform protein TadB (COG4965): OR601_RS07295 (WP_265591546.1, 306 aa)
- TadC, Flp/Tad pilus assembly platform protein TadC (COG2064): OR601_RS07290 (WP_265591545.1, 211 aa)
- TadE, Flp/Tad pilus assembly protein TadE/TadG (TadG includes C-terminal von Willebrand factor A (vWFA) domain) (COG4961): OR601_RS07270 (WP_265592390.1, 191 aa)
Not found in this genome: CpaA (COG4960), CpaC (COG4964), CpaE (COG4963), Flp (COG3847), RcpB (COG6008), TadD (COG5010), TadF (COG6007)

Pathway or system: Flp/Tad pili.
